16S rRNA modification in Ectothiorhodospira BSL-9

Genome GCF_001632845.1 (Gammaproteobacteria); 12 of 16 orthologous groups present.

- RsmA, 16S rRNA A1518 and A1519 N6-dimethyltransferase RsmA/KsgA/DIM1 (COG0030; EC 2.1.1.182): ECTOBSL9_RS08450 (WP_063464676.1, 259 aa)
- RsmB, 16S rRNA C967 or C1407 C5-methylase, RsmB/RsmF family (COG0144; EC 2.1.1.176): ECTOBSL9_RS04395 (WP_063464046.1, 431 aa)
- RsmC, 16S rRNA G1207 or 23S rRNA G1835 methylase RsmC/RlmG (COG2813; EC 2.1.1.172;EC 2.1.1.174): ECTOBSL9_RS03855 (WP_063463953.1, 196 aa)
- RsmD, 16S rRNA G966 N2-methylase RsmD (COG0742; EC 2.1.1.171): ECTOBSL9_RS02590 (WP_240481035.1, 191 aa)
- RsmE, 16S rRNA U1498 N3-methylase RsmE (COG1385; EC 2.1.1.193): ECTOBSL9_RS06115 (WP_063464322.1, 253 aa)
- RsmG, 16S rRNA G527 N7-methylase RsmG (COG0357; EC 2.1.1.170): ECTOBSL9_RS05780 (WP_063466034.1, 204 aa)
- RmsH, 16S rRNA C1402 N4-methylase RsmH (COG0275; EC 2.1.1.199): ECTOBSL9_RS02080 (WP_063463662.1, 327 aa), ECTOBSL9_RS03360 (WP_063463874.1, 194 aa)
- RsmI, 16S rRNA C1402 (ribose-2'-O) methylase RsmI (COG0313; EC 2.1.1.198): ECTOBSL9_RS02095 (WP_063463664.1, 292 aa)
- RimM, 16S rRNA maturation factor RimM (COG0806): ECTOBSL9_RS08380 (WP_063464664.1, 167 aa)
- RsuA, 16S rRNA U516 or 23S rRNA U2605 pseudouridylate synthase RsuA (COG1187; EC 5.4.99.19): ECTOBSL9_RS02575 (WP_063463746.1, 193 aa), ECTOBSL9_RS15335 (WP_063465781.1, 264 aa)
- YbeY, 16S rRNA maturation RNase YbeY (COG0319): ECTOBSL9_RS08900 (WP_063464745.1, 158 aa)
- RlmE, 16S rRNA U1369 methylase RlmE/FtsJ (COG0293): ECTOBSL9_RS00805 (WP_063463465.1, 211 aa)
Not found in this genome: IMP4 (COG2136), Nop10 (COG2260), Tsr3 (COG2042), GAR1 (COG3277)
